Organism: Alteromonas genovensis. Proteins placed by automatic annotation (unreviewed entries).

Sub-pathway: 7,8-diaminononanoate from 8-amino-7-oxononanoate (SAM route)
Step 1 of 1: adenosylmethionine--8-amino-7-oxononanoate transaminase (EC 2.6.1.62). Genes: bioA (GTQ48_06330, A0A6N9TCX9)
  (8S)-8-amino-7-oxononanoate + S-adenosyl-L-methionine = S-adenosyl-4-methylsulfanyl-2-oxobutanoate + (7R,8S)-7,8-diammoniononanoate [RHEA:16861]

Sub-pathway: biotin from 7,8-diaminononanoate
Step 1 of 2: dethiobiotin synthase (EC 6.3.3.3). Genes: bioD (GTQ48_06310, A0A6N9THW8)
  (7R,8S)-7,8-diammoniononanoate + CO2 + ATP = (4R,5S)-dethiobiotin + ADP + phosphate + 3 H(+) [RHEA:15805]
Step 2 of 2: biotin synthase (EC 2.8.1.6). Genes: bioB (GTQ48_06325, A0A6N9TF78)
  (4R,5S)-dethiobiotin + (sulfur carrier)-SH + 2 reduced [2Fe-2S]-[ferredoxin] + 2 S-adenosyl-L-methionine = (sulfur carrier)-H + biotin + 2 5'-deoxyadenosine + 2 L-methionine + 2 oxidized [2Fe-2S]-[ferredoxin] [RHEA:22060]

Not placed at a step:
Member: pimeloyl-[acyl-carrier protein] methyl ester esterase (EC 3.1.1.85). Genes: bioH (GTQ48_07825, A0A6N9THN7)
  6-carboxyhexanoyl-[ACP] methyl ester + H2O = 6-carboxyhexanoyl-[ACP] + methanol + H(+) [RHEA:42700]

Pathway: biotin biosynthesis (cofactor biosynthesis) in Alteromonas genovensis.
